Glycine biosynthesis in Rhodopseudomonas pseudopalustris

Class: Amino-acid biosynthesis. Proteins placed by automatic annotation (unreviewed entries).

Sub-pathway: glycine from L-serine
Step 1 of 1: glycine hydroxymethyltransferase (EC 2.1.2.1). Genes: glyA (SAMN05444123_105123, A0A1H8SYI6), glyA (SAMN05444123_10991, A0A1H8VMP8)
  (6R)-5,10-methylene-5,6,7,8-tetrahydrofolate + glycine + H2O = (6S)-5,6,7,8-tetrahydrofolate + L-serine [RHEA:15481]
